# Amino acid metabolism > degradation > aromatic amino acid > tyrosine > fumarylacetoacetate hydrolase (FAH)

Organism: Chenopodium quinoa
Source: MapMan bin assignment (PLAZA 5.0)

Genes assigned to this bin (2):
- AUR62012785
- LOC110731258 (fumarylacetoacetase)

Identifier: 4.2.8.4.4
Parent bin: Amino acid metabolism > degradation > aromatic amino acid > tyrosine
